(5Z)-dodecenoate biosynthesis I in Chrysoparadoxa australica
Subsystem of phaeogem Chrysoparadoxa australica, a genome-scale metabolic model of Chrysoparadoxa australica. It holds 6 reactions and 15 genes.

1. (3R)-3-hydroxydecanoyl-[acyl-carrier protein] hydro-lyase (RXN-9655)
   a (3R)-3-hydroxydecanoyl-[acp] -> a (2E)-dec-2-enoyl-[acp] + H2O  (cytosol)
   Genes: (C_australica_Contig_9_8_1) or (C_australica_Contig_17456_1_1) or (C_australica_Contig_21493_1_1) or (C_australica_Contig_6108_2_1)

2. FabM (5.3.3.14-RXN)
   a (2E)-dec-2-enoyl-[acp] <-> a (3Z)-dec-3-enoyl-[acp]  (cytosol)
   Genes: C_australica_Contig_21493_1_1

3. RXN0-2141
   a (3Z)-dec-3-enoyl-[acp] + a malonyl-[acp] + H+ -> a (5Z)-3-oxododec-5-enoyl-[acp] + a soluble [acyl-carrier protein] + CO2  (cytosol)
   Genes: (C_australica_Contig_688_6_2) or (C_australica_Contig_11353_1_1)

4. RXN0-2142
   a (5Z)-3-oxododec-5-enoyl-[acp] + NADPH + H+ -> a (3R,5Z)-3-hydroxydodec-5-enoyl-[acp] + NADP+  (cytosol)
   Genes: (C_australica_Contig_10829_1_1 and C_australica_Contig_21303_1_1 and C_australica_Contig_19427_1_1) or (C_australica_Contig_302_14_2) or (C_australica_Contig_516_3_2) or (C_australica_Contig_1488_2_1) or (C_australica_Contig_1289_1_3)

5. RXN0-2144
   a (3R,5Z)-3-hydroxydodec-5-enoyl-[acp] -> H2O + a (2E,5Z)-dodeca-3,5-dienoyl-[acp]  (cytosol)
   Genes: (C_australica_Contig_21493_1_1) or (C_australica_Contig_9_8_1)

6. RXN0-2145
   a (2E,5Z)-dodeca-3,5-dienoyl-[acp] + NADH + H+ -> NAD+ + a (5Z)-dodec-5-enoyl-[acp]  (cytosol)
   Genes: (C_australica_Contig_1136_4_1) or (C_australica_Contig_703_1_1)